Organism: Pseudidiomarina piscicola. Proteins placed by automatic annotation (unreviewed entries).

Sub-pathway: CDP-diacylglycerol from sn-glycerol 3-phosphate
Step 1 of 3: glycerol-3-phosphate 1-O-acyltransferase (EC 2.3.1.15). Genes: plsB (PSI9734_01086, A0A6S6WLN9)
  sn-glycerol 3-phosphate + an acyl-CoA = a 1-acyl-sn-glycero-3-phosphate + CoA [RHEA:15325]
Step 2 of 3: 1-acylglycerol-3-phosphate O-acyltransferase (EC 2.3.1.51). Genes: plsC_2 (PSI9734_02309, A0A6S6WP82)
  a 1-acyl-sn-glycero-3-phosphate + an acyl-CoA = a 1,2-diacyl-sn-glycero-3-phosphate + CoA [RHEA:19709]
Step 3 of 3: phosphatidate cytidylyltransferase (EC 2.7.7.41). Genes: cdsA (PSI9734_00395, A0A6S6WLJ1)
  a 1,2-diacyl-sn-glycero-3-phosphate + CTP + H(+) = a CDP-1,2-diacyl-sn-glycerol + diphosphate [RHEA:16229]

Pathway: CDP-diacylglycerol biosynthesis (phospholipid metabolism) in Pseudidiomarina piscicola.
